Organism: Planococcus citreus. Proteins placed by automatic annotation (unreviewed entries).

Other members. Genes: DFR62_0890 (A0A497YMU2)

Pathway: sucrose metabolism (glycan biosynthesis) in Planococcus citreus.
